Protein biosynthesis > translation elongation > eEF2 mRNA-translocation factor activity > regulatory eEF2 diphthamide-modification
Elaeis guineensis, MapMan bin assignment (PLAZA 5.0)

Identifier: 17.5.2.2
Parent bin: Protein biosynthesis > translation elongation > eEF2 mRNA-translocation factor activity
Child terms with annotated genes: Protein biosynthesis > translation elongation > eEF2 mRNA-translocation factor activity > regulatory eEF2 diphthamide-modification > diphthamide biosynthesis protein (DPH1) (1); Protein biosynthesis > translation elongation > eEF2 mRNA-translocation factor activity > regulatory eEF2 diphthamide-modification > diphthamide biosynthesis protein (DPH2) (1); Protein biosynthesis > translation elongation > eEF2 mRNA-translocation factor activity > regulatory eEF2 diphthamide-modification > diphthamide biosynthesis chaperone (DPH3) (2); Protein biosynthesis > translation elongation > eEF2 mRNA-translocation factor activity > regulatory eEF2 diphthamide-modification > diphthamide biosynthesis co-chaperone (DPH4) (1); Protein biosynthesis > translation elongation > eEF2 mRNA-translocation factor activity > regulatory eEF2 diphthamide-modification > diphthine methyl ester synthase (DPH5) (1); Protein biosynthesis > translation elongation > eEF2 mRNA-translocation factor activity > regulatory eEF2 diphthamide-modification > diphthamide synthetase (DPH6) (1); Protein biosynthesis > translation elongation > eEF2 mRNA-translocation factor activity > regulatory eEF2 diphthamide-modification > diphthine amidation accessory protein (DPH7) (1)

Protein biosynthesis > translation elongation > eEF2 mRNA-translocation factor activity > regulatory eEF2 diphthamide-modification > diphthamide biosynthesis protein (DPH1) (1):
- p5.00_sc00017_p0286

Protein biosynthesis > translation elongation > eEF2 mRNA-translocation factor activity > regulatory eEF2 diphthamide-modification > diphthamide biosynthesis protein (DPH2) (1):
p5.00_sc00006_p0115

Protein biosynthesis > translation elongation > eEF2 mRNA-translocation factor activity > regulatory eEF2 diphthamide-modification > diphthamide biosynthesis chaperone (DPH3) (2):
p5.00_sc00483_p0003, p5.00_sc00295_p0006

Protein biosynthesis > translation elongation > eEF2 mRNA-translocation factor activity > regulatory eEF2 diphthamide-modification > diphthamide biosynthesis co-chaperone (DPH4) (1):
- p5.00_sc00211_p0037

Protein biosynthesis > translation elongation > eEF2 mRNA-translocation factor activity > regulatory eEF2 diphthamide-modification > diphthine methyl ester synthase (DPH5) (1):
- p5.00_sc00083_p0037

Protein biosynthesis > translation elongation > eEF2 mRNA-translocation factor activity > regulatory eEF2 diphthamide-modification > diphthamide synthetase (DPH6) (1):
- p5.00_sc00076_p0041

Protein biosynthesis > translation elongation > eEF2 mRNA-translocation factor activity > regulatory eEF2 diphthamide-modification > diphthine amidation accessory protein (DPH7) (1):
p5.00_sc00036_p0224
